Organism: Rhizobium sophorae. Proteins placed by automatic annotation (unreviewed entries).

Member: molybdopterin synthase (EC 2.8.1.12). Genes: G9X64_10375 (A0A7Y3S6K5)
  2 [molybdopterin-synthase sulfur-carrier protein]-C-terminal-Gly-aminoethanethioate + cyclic pyranopterin phosphate + H2O = molybdopterin + 2 [molybdopterin-synthase sulfur-carrier protein]-C-terminal Gly-Gly + 2 H(+) [RHEA:26333]
Member: molybdopterin molybdotransferase (EC 2.10.1.1). Genes: G9X64_28145 (A0A7Y3SAT7)
  adenylyl-molybdopterin + molybdate = Mo-molybdopterin + AMP + H(+) [RHEA:35047]
Member: GTP 3',8-cyclase (EC 4.1.99.22). Genes: moaA (G9X64_27015, A0A7Y3WHD0)
  GTP + AH2 + S-adenosyl-L-methionine = (8S)-3',8-cyclo-7,8-dihydroguanosine 5'-triphosphate + 5'-deoxyadenosine + L-methionine + A + H(+) [RHEA:49576]
Member: cyclic pyranopterin monophosphate synthase (EC 4.6.1.17). Genes: moaC (G9X64_28150, A0A7Y3WH23)
  (8S)-3',8-cyclo-7,8-dihydroguanosine 5'-triphosphate = cyclic pyranopterin phosphate + diphosphate [RHEA:49580]
Other members. Genes: moaB (G9X64_24030, A0A7Y3SAA3), G9X64_32290 (A0A7Y3SCC1)

Pathway: molybdopterin biosynthesis (cofactor biosynthesis) in Rhizobium sophorae.
